# RNA processing > pre-mRNA splicing > spliceosome-associated non-snRNP MOS4-associated complex (MAC) > associated components > component CRN/MAC10

Organism: Schrenkiella parvula
Source: MapMan bin assignment (PLAZA 5.0)

Genes assigned to this bin (5):
Sp2g12900, Sp7g00320, Sp6g03340, Sp5g11100, Sp7g19710

Identifier: 16.2.5.2.6
Parent bin: RNA processing > pre-mRNA splicing > spliceosome-associated non-snRNP MOS4-associated complex (MAC) > associated components
